Bordetella pertussis B3658

Carbohydrate-active enzymes of this genome, by CAZy family (locus or protein name [GenBank protein]).
Taxonomy ID: 520
Lineage: cellular organisms; Bacteria; Pseudomonadati; Pseudomonadota; Betaproteobacteria; Burkholderiales; Alcaligenaceae; Bordetella
Glycoside Hydrolases (GH) in 19 proteins; GlycosylTransferases (GT) in 32 proteins; Carbohydrate Esterases (CE) in 2 proteins; Carbohydrate-Binding Modules (CBM) in 7 proteins

GH3 (1): B3658_1927 (NagZ) [ALH70134.1]
GH13 (2): B3658_1318 [ALH69602.1]; B3658_1313 [ALH69598.1]
GH23 (2): B3658_3096 [ALH71182.1]; B3658_1057 [ALH69368.1]
GH23+CBM50+CBM50 (1): B3658_3231 [ALH71295.1]
GH24 (1): B3658_0704 [ALH69053.1]
GH31 (1): B3658_2802 [ALH70922.1]
GH73 (1): B3658_1368 (FlgJ) [ALH69644.1]
GH102 (1): B3658_3285 [ALH71341.1]
GH103 (2): B3658_0955 (MltB) [ALH69283.1]; B3658_2157 [ALH70335.1]
GHnc (3): B3658_1858 [ALH70077.1]; B3658_3365 [ALH71407.1]; B3658_1710 [ALH69955.1]
GT2 (5): B3658_0420 [ALH68796.1]; B3658_1804 (HmsR) [ALH70031.1]; B3658_1613 [ALH69872.1]; B3658_3255 [ALH71314.1]; B3658_2309 [ALH70474.1]
GT4 (13): B3658_2308 [ALH70473.1]; B3658_3683 [ALH71699.1]; B3658_3740 [ALH71751.1]; B3658_3161 [ALH71239.1]; B3658_3163 [ALH71241.1]; B3658_1617 (WbpT) [ALH69876.1]; B3658_2311 [ALH70476.1]; B3658_3162 [ALH71240.1]; B3658_2305 [ALH70470.1]; B3658_0089 (BplH) [ALH68498.1]; B3658_3165 [ALH71243.1]; B3658_0092 (BplE) [ALH68501.1]; B3658_3087 [ALH71173.1]
GT9 (2): B3658_2302 (WaaF) [ALH70467.1]; B3658_0097 (RfaC) [ALH68506.1]
GT19 (1): B3658_1418 (LpxB) [ALH69691.1]
GT28 (1): B3658_3029 (MurG) [ALH71123.1]
GT30 (1): B3658_0098 (KdtA) [ALH68507.1]
GT51 (4): B3658_2743 (PbP) [ALH70867.1]; B3658_0924 (MrcA) [ALH69254.1]; B3658_0328 (MtgA) [ALH68710.1]; B3658_3667 [ALH71684.1]
GT104 (1): B3658_1854 [ALH70073.1]
GT107+GT107 (1): B3658_1622 (WcbA) [ALH69881.1]
GT119 (2): B3658_3030 (FtsW) [ALH71124.1]; B3658_0380 (MrdB) [ALH68759.1]
GT121 (1): B3658_2467 [ALH70621.1]
CE4+GH153 (1): B3658_1805 (HmsF) [ALH70032.1]
CE11 (1): B3658_3023 (LpxC) [ALH71117.1]
CBM48+GH13 (3): B3658_1315 [ALH69599.1]; B3658_1316 (GlgX) [ALH69600.1]; B3658_1317 (GlgB) [ALH69601.1]
CBM50 (3): B3658_2926 [ALH71028.1]; B3658_2182 [ALH70358.1]; B3658_3701 [ALH71715.1]